Organism: Marinitenerispora sediminis. Proteins placed by automatic annotation (unreviewed entries).

Other members. Genes: efp (DEF24_13440, A0A368T4Z0)

Pathway: polypeptide chain elongation (protein biosynthesis) in Marinitenerispora sediminis.
